A KEGG organism pathway
Organism: Laccaria bicolor (Eukaryotes > Fungi > Basidiomycetes > Agaricomycetes)
The steps and any description are KEGG's general ones. This genome's genes are matched to them by orthology.

## Reaction sequence 1
Step 1: Sulfate <=> Adenylyl sulfate. ATP + Sulfate <=> Diphosphate + Adenylyl sulfate (R00529, EC 2.7.7.4). Catalysed by sulfate adenylyltransferase: LACBIDRAFT_183631.
Step 2: Adenylyl sulfate => 3'-Phosphoadenylyl sulfate. ATP + Adenylyl sulfate <=> ADP + 3'-Phosphoadenylyl sulfate (R00509, EC 2.7.1.25). Catalysed by adenylylsulfate kinase: LACBIDRAFT_191920, LACBIDRAFT_251630, LACBIDRAFT_293022.
Step 3: 3'-Phosphoadenylyl sulfate => Sulfite. Thioredoxin + 3'-Phosphoadenylyl sulfate <=> Thioredoxin disulfide + Sulfite + Adenosine 3',5'-bisphosphate (R02021, EC 1.8.4.8). Catalysed by phosphoadenosine phosphosulfate reductase: LACBIDRAFT_231584.
Step 4: Sulfite <=> Hydrogen sulfide. Hydrogen sulfide + 3 NADP+ + 3 H2O <=> Sulfite + 3 NADPH + 3 H+ (R00858, EC 1.8.1.2). Catalysed by sulfite reductase (NADPH) flavoprotein alpha-component: LACBIDRAFT_311962; sulfite reductase (NADPH) hemoprotein beta-component: LACBIDRAFT_251746.

## Further reactions
- O-Acetyl-L-serine + Hydrogen sulfide => L-Cysteine. O-Acetyl-L-serine + Hydrogen sulfide <=> L-Cysteine + Acetate (R00897, EC 2.5.1.47). Catalysed by cysteine synthase: LACBIDRAFT_246677, LACBIDRAFT_246912; O-acetylhomoserine/O-acetylserine sulfhydrylase: LACBIDRAFT_300150, LACBIDRAFT_309878.
- Sulfate <=> Adenylyl sulfate. ADP + Sulfate <=> Orthophosphate + Adenylyl sulfate (R00530, EC 2.7.7.5). Catalysed by sulfate adenylyltransferase (ADP) / ATP adenylyltransferase: LACBIDRAFT_313743; sulfate adenylyltransferase (ADP) / adenylylsulfatase: LACBIDRAFT_295131.
- Adenylyl sulfate => Sulfate. Adenylyl sulfate + H2O <=> AMP + Sulfate (R00531, EC 3.6.2.1). Catalysed by sulfate adenylyltransferase (ADP) / adenylylsulfatase: LACBIDRAFT_295131.
- 3'-Phosphoadenylyl sulfate => Adenylyl sulfate. 3'-Phosphoadenylyl sulfate + H2O <=> Adenylyl sulfate + Orthophosphate (R00508, EC 3.1.3.7). Catalysed by 3'(2'), 5'-bisphosphate nucleotidase: LACBIDRAFT_191792.
- Sulfite => Sulfate. Sulfite + Oxygen + H2O <=> Sulfate + Hydrogen peroxide (R00533, EC 1.8.3.1). Catalysed by sulfite oxidase: LACBIDRAFT_185408, LACBIDRAFT_297314.
- O-Succinyl-L-homoserine + Hydrogen sulfide => Succinate + L-Homocysteine. O-Succinyl-L-homoserine + Hydrogen sulfide <=> L-Homocysteine + Succinate (R01288, EC 2.5.1.48). Catalysed by cystathionine gamma-synthase: LACBIDRAFT_235424.
- Hydrogen sulfide => S-Sulfanylglutathione. Hydrogen sulfide + Glutathione + Quinone <=> S-Sulfanylglutathione + Hydroquinone (R11929, EC 1.8.5.8). Catalysed by eukaryotic sulfide quinone oxidoreductase: LACBIDRAFT_188129.
- Thiosulfate => Sulfite. Thiosulfate + Cyanide ion <=> Sulfite + Thiocyanate (R01931, EC 2.8.1.1). Catalysed by thiosulfate/3-mercaptopyruvate sulfurtransferase: LACBIDRAFT_227781.
- L-Homoserine => O-Succinyl-L-homoserine. Succinyl-CoA + L-Homoserine <=> CoA + O-Succinyl-L-homoserine (R01777, EC 2.3.1.46). Catalysed by homoserine O-acetyltransferase/O-succinyltransferase: LACBIDRAFT_190384.

Name of this pathway: Sulfur metabolism - Laccaria bicolor
KEGG pathway lbc00920
Class: Metabolism > Energy metabolism

## Modules complete in this genome
- Assimilatory sulfate reduction, sulfate => H2S (M00176)
